TRNA-queuosine biosynthesis in Pannonibacter tanglangensis

Class: tRNA modification. Proteins placed by automatic annotation (unreviewed entries).

Member: tRNA-guanosine(34) preQ1 transglycosylase (EC 2.4.2.29). Genes: tgt (GWI72_06220, A0A7X5F198)
  7-aminomethyl-7-carbaguanine + guanosine(34) in tRNA = 7-aminomethyl-7-carbaguanosine(34) in tRNA + guanine [RHEA:24104]
Member: S-adenosylmethionine:tRNA ribosyltransferase-isomerase (EC 2.4.99.17). Genes: queA (GWI72_06225, A0A7X5J7N2)
  7-aminomethyl-7-carbaguanosine(34) in tRNA + S-adenosyl-L-methionine = epoxyqueuosine(34) in tRNA + adenine + L-methionine + 2 H(+) [RHEA:32155]
Member: epoxyqueuosine reductase (EC 1.17.99.6). Genes: queG (GWI72_14130, A0A7X5JAG6)
  epoxyqueuosine(34) in tRNA + AH2 = queuosine(34) in tRNA + A + H2O [RHEA:32159]
